MapMan bin: RNA processing > pre-mRNA splicing > U2-type-intron-specific major spliceosome > U1 small nuclear ribonucleoprotein particle (snRNP) > pre-mRNA splicing regulator (DDX5)
Species: Lactuca sativa
Database: MapMan bin assignment (PLAZA 5.0)
Identifier: 16.2.1.1.4
Parent bin: RNA processing > pre-mRNA splicing > U2-type-intron-specific major spliceosome > U1 small nuclear ribonucleoprotein particle (snRNP)

Genes assigned to this bin (2):
- Lsat_1_v5_gn_1_36021
- Lsat_1_v5_gn_4_77101
